DNA strand Elongation

Organism: Oryza nivara
Source: Plant Reactome R-ONI-9675823; GO: DNA strand elongation involved in DNA replication (GO:0006271)

Inferred computationally, by protein orthology, from the curated rice pathway; names of forms and residue numbers follow that pathway's proteins.

Parent pathway: Synthesis of DNA
Contains the pathways:
- Lagging strand synthesis
- Leading strand synthesis

Participating genes (sub-pathways included) (14): ONIVA01G08780, ONIVA01G12120, ONIVA01G43430, ONIVA02G36470, ONIVA02G38500, ONIVA03G01890, ONIVA03G38340, ONIVA04G20650, ONIVA05G27240, ONIVA07G09380, ONIVA11G05720, ONIVA11G17410, ONIVA12G04280, ONIVA12G07180